# Lj1g3v0175780 targets

Organism: Lotus japonicus
Source: PlantRegMap
Method: promoter scan with the factor's binding motif, no further support

Genes with the motif in their promoter (1131):
Lj4g3v0472810, Lj5g3v0615910, Lj0g3v0074039, Lj3g3v3360750, Lj0g3v0119569, Lj1g3v5060700, Lj3g3v1788860, Lj1g3v3268810, Lj1g3v1358980, Lj1g3v0948700, Lj1g3v4549010, Lj6g3v0607070, Lj0g3v0275529, Lj1g3v3690040, Lj3g3v0718260, Lj6g3v2256790, Lj0g3v0011629, Lj0g3v0080259, Lj1g3v4012620, Lj1g3v1075660, Lj4g3v3001270, Lj1g3v1356810, Lj0g3v0090829, Lj6g3v1077340, Lj2g3v2051010,
Lj0g3v0237969, Lj1g3v4578760, Lj3g3v1605100, Lj1g3v1091410, Lj1g3v3847200, Lj1g3v1219080, Lj4g3v0409560, Lj0g3v0084319, Lj6g3v1446640, Lj0g3v0203199, Lj1g3v1181980, Lj2g3v2001930, Lj1g3v4691560, Lj1g3v0488880, Lj0g3v0081129, Lj0g3v0093559, Lj4g3v3115090, Lj4g3v3014700, Lj5g3v0308430, Lj1g3v2300840, Lj0g3v0135669, Lj5g3v0528720, Lj1g3v0224270, Lj0g3v0275219, Lj3g3v3627860,
Lj0g3v0175899, Lj6g3v1693920, Lj3g3v1114690, Lj4g3v0445540, Lj1g3v0841290, Lj5g3v0434810, Lj3g3v3315970, Lj3g3v1404170, Lj1g3v3542700, Lj0g3v0036099, Lj4g3v2215430, Lj1g3v4918590, Lj5g3v0615290, Lj0g3v0142609, Lj0g3v0101659, Lj1g3v0001080, Lj0g3v0283989, Lj2g3v1022580, Lj1g3v1290380, Lj0g3v0041169, Lj0g3v0227909, Lj5g3v0434820, Lj0g3v0016949, Lj1g3v2984480, Lj4g3v2020560,
Lj2g3v1425590, Lj6g3v2055750, Lj1g3v1303690, Lj0g3v0272169, Lj0g3v0281619, Lj4g3v0620740, Lj6g3v0523810, Lj0g3v0063999, Lj0g3v0211459, Lj1g3v3102620, Lj0g3v0190449, Lj0g3v0036709, Lj1g3v0113010, Lj6g3v1879970, Lj1g3v3342740, Lj1g3v1147320, Lj2g3v3164170, Lj0g3v0066229, Lj5g3v0108170, Lj5g3v2045200, Lj4g3v1327770, Lj1g3v3631660, Lj2g3v3318880, Lj2g3v1670800, Lj0g3v0155739,
Lj0g3v0069459, Lj4g3v2990070, Lj3g3v1101790, Lj4g3v0341240, Lj4g3v2962380, Lj0g3v0057569, Lj5g3v0875610, Lj0g3v0083059, Lj0g3v0024419, Lj0g3v0157899, Lj2g3v2904600, Lj5g3v1811420, Lj1g3v4919990, Lj0g3v0043839, Lj3g3v3430130, Lj0g3v0042819, Lj0g3v0087129, Lj4g3v1708620, Lj1g3v1479490, Lj0g3v0009439, Lj2g3v1805150, Lj0g3v0088839, Lj2g3v1984790, Lj0g3v0065949, Lj2g3v1925630,
Lj4g3v1215040, Lj0g3v0275209, Lj4g3v2139510, Lj4g3v0070870, Lj2g3v3084230, Lj0g3v0280599, Lj2g3v0156890, Lj4g3v0244110, Lj0g3v0231529, Lj1g3v4830140, Lj5g3v0670130, Lj1g3v0627620, Lj2g3v0605450, Lj6g3v0003500, Lj0g3v0127819, Lj1g3v3024070, Lj1g3v0606350, Lj6g3v0204620, Lj0g3v0101359, Lj4g3v0165070, Lj0g3v0104249, Lj6g3v0933460, Lj4g3v1983370, Lj0g3v0130119, Lj0g3v0228069,
Lj0g3v0246819, Lj1g3v0606360, Ljmitog3v0000460, Lj6g3v2116860, Lj3g3v3363320, Lj0g3v0125649, Lj3g3v1953500, Lj0g3v0270889, Lj0g3v0122659, Lj6g3v0927630, Lj0g3v0150039, Lj0g3v0260559, Lj0g3v0065139, Lj2g3v1670780, Lj6g3v1065690, Lj0g3v0113779, Lj1g3v3329510, Lj0g3v0215459, Lj4g3v0510230, Lj0g3v0175709, Lj2g3v2087800, Lj0g3v0042809, Lj1g3v3979390, Lj0g3v0088779, Lj2g3v3336120,
Lj5g3v1813870, Lj4g3v1894390, Lj0g3v0076429, Lj0g3v0175289, Lj3g3v0462240, Lj0g3v0094749, Lj5g3v0085050, Lj5g3v1171000, Lj6g3v0740000, Lj3g3v0549630, Lj0g3v0275679, Lj1g3v0984450, Lj4g3v2882190, Lj1g3v0415430, Lj3g3v0708170, Lj0g3v0110899, Lj1g3v4830250, Lj0g3v0121099, Lj1g3v4202390, Lj2g3v3339110, Lj5g3v2065200, Lj0g3v0283669, Lj0g3v0153049, Lj0g3v0253619, Lj1g3v0318570,
Lj0g3v0039309, Lj1g3v3580450, Lj4g3v0094970, Lj1g3v1134080, Lj2g3v0636070, Lj1g3v4551290, Lj6g3v2274360, Lj1g3v4139480, Lj6g3v1163970, Lj0g3v0274329, Lj1g3v4979980, Lj6g3v1008140, Lj0g3v0193289, Lj1g3v3646600, Lj1g3v2264900, Lj3g3v0338900, Lj2g3v1068990, Lj1g3v3557090, Lj4g3v3002640, Lj1g3v1558950, Lj0g3v0113789, Lj1g3v4013990, Lj0g3v0266459, Lj2g3v0916180, Lj0g3v0160149,
Lj4g3v1614650, Lj0g3v0045959, Lj2g3v1155160, Lj6g3v0528480, Lj0g3v0050429, Lj5g3v2241080, Lj0g3v0231279, Lj2g3v1069090, Lj1g3v3116610, Lj3g3v1149120, Lj1g3v0536870, Lj2g3v1670830, Lj0g3v0069019, Lj2g3v2736610, Lj0g3v0056719, Lj4g3v2263950, Lj2g3v1266090, Lj3g3v1048910, Lj4g3v0485930, Lj3g3v2691770, Lj4g3v0119860, Lj4g3v2820150, Lj1g3v3832540, Lj0g3v0171619, Lj2g3v1277700,
Lj0g3v0079389, Lj0g3v0177579, Lj6g3v1190930, Lj3g3v3188430, Lj1g3v4693010, Lj0g3v0149629, Lj0g3v0156659, Lj3g3v3336190, Lj3g3v2517860.2, Lj0g3v0256039, Lj2g3v2902410, Lj3g3v1788980, Lj4g3v1958780, Lj0g3v0114309, Lj0g3v0279089, Lj0g3v0089409, Lj5g3v1599630, Lj1g3v0267450, Lj5g3v1533480, Lj0g3v0024569, Lj3g3v0669040, Lj0g3v0277019, Lj4g3v0119910, Lj2g3v1984710, Lj1g3v4931340,
Lj1g3v4695510, Lj0g3v0038869, Lj3g3v0755490, Lj6g3v1051220, Lj6g3v0462290, Lj1g3v1756670, Lj0g3v0173299, Lj1g3v2533760, Lj0g3v0272619, Lj0g3v0065429, Lj4g3v1332750, Lj4g3v3015080, Lj0g3v0246629, Lj1g3v3902660, Lj4g3v0094990, Lj4g3v1345800, Lj2g3v2183190, Lj5g3v1950890, Lj0g3v0009489, Lj1g3v1733440, Lj2g3v1024060, Lj1g3v3631650, Lj5g3v1949510, Lj5g3v1190150, Lj1g3v0569230,
Lj1g3v1008830, Lj4g3v1329870, Lj1g3v3384700, Lj0g3v0123359, Lj4g3v0095000, Lj3g3v0755560, Lj6g3v1078610, Lj4g3v2265230, Lj0g3v0270849, Lj3g3v2983960, Lj3g3v0948990, Lj3g3v3553960, Lj3g3v1048890, Lj0g3v0267589, Lj0g3v0150189, Lj6g3v0873260, Lj0g3v0184219, Lj1g3v2325600, Lj3g3v0002170, Lj5g3v1712580, Lj4g3v2313670, Lj0g3v0099059, Lj0g3v0102389, Lj5g3v0528810, Lj1g3v2822840,
Lj2g3v2807700, Lj0g3v0105989, Lj0g3v0231849, Lj0g3v0237449, Lj6g3v1690540, Lj3g3v3338460, Lj1g3v3022320, Lj3g3v2948500, Lj4g3v0654320, Lj1g3v3356560, Lj4g3v0485920, Lj3g3v2809210, Lj0g3v0137589, Lj2g3v1979670, Lj4g3v0365710, Lj1g3v3329750, Lj1g3v4139500, Lj1g3v2658230, Lj0g3v0107489, Lj5g3v1530000, Lj4g3v1237990, Lj6g3v0920910, Lj3g3v1970080, Lj2g3v0878970, Lj6g3v1984610,
Lj0g3v0269439, Lj6g3v0519470, Lj3g3v3086020, Lj3g3v0461960, Lj1g3v4554430, Lj2g3v1670820, Lj5g3v0218100, Lj1g3v0318430, Lj2g3v2085470, Lj4g3v2827900, Lj3g3v0740450, Lj6g3v2017350, Lj4g3v1288480, Lj0g3v0273489, Lj0g3v0251349, Lj5g3v0609930, Lj0g3v0129439, Lj0g3v0119099, Lj2g3v0688010, Lj3g3v1666030, Lj2g3v1141910, Lj5g3v1290160, Lj4g3v3113350, Lj0g3v0166949, Lj5g3v0868420,
Lj0g3v0041319, Lj0g3v0056279, Lj2g3v0156940, Lj0g3v0281899, Lj3g3v0708160, Lj2g3v1851420, Lj6g3v1052290, Lj1g3v1090900, Lj4g3v1021120, Lj0g3v0192659, Lj2g3v0509050, Lj6g3v0471920, Lj3g3v3376040, Lj1g3v4680350, Lj1g3v1075670, Lj0g3v0016679, Lj3g3v3056800, Lj2g3v2279560, Lj4g3v1635290, Lj0g3v0274739, Lj0g3v0150199, Lj0g3v0280619, Lj3g3v0669030, Lj5g3v1004010, Lj6g3v2218150,
Lj1g3v2883840, Lj0g3v0136219, Lj0g3v0260489, Lj5g3v0465950, Lj0g3v0267299, Lj1g3v2372410, Lj4g3v1880650, Lj1g3v5021120, Lj0g3v0142579, Lj0g3v0207869, Lj4g3v0473510, Lj3g3v2575790, Lj0g3v0139369, Lj1g3v1686700, Lj0g3v0213099, Lj3g3v0461970, Lj3g3v2921130, Lj0g3v0008709, Lj1g3v0411350, Lj1g3v4047170, Lj1g3v1599130, Lj4g3v2860560, Lj0g3v0090599, Lj4g3v0680880, Lj4g3v1412190,
Lj3g3v1970100, Lj1g3v3025190, Lj0g3v0066079, Lj5g3v2027100, Lj0g3v0261709, Lj4g3v2139520, Lj0g3v0258629, Lj5g3v1452290, Lj0g3v0267609, Lj1g3v0411220, Lj3g3v0807700, Lj4g3v2190410, Lj1g3v0250170, Lj2g3v1155190, Lj2g3v1467900, Lj4g3v3113810, Lj0g3v0179679, Lj2g3v0371750, Lj0g3v0108309, Lj6g3v1618220, Lj1g3v2267270, Lj0g3v0020709, Lj0g3v0131799, Lj4g3v1958790, Lj2g3v1351590,
Lj0g3v0103999, Lj0g3v0100039, Lj1g3v2264880, Lj2g3v1069110, Lj0g3v0282259, Lj4g3v2295970, Lj3g3v0044310, Lj0g3v0023629, Lj3g3v1059130, Lj0g3v0272609, Lj0g3v0024559, Lj2g3v2172980, Lj0g3v0222669, Lj3g3v2723860, Lj5g3v0845640, Lj2g3v2124330, Lj6g3v1879980, Lj0g3v0177949, Lj0g3v0266269, Lj4g3v0654120, Lj5g3v1698960, Lj2g3v2002290, Lj0g3v0024549, Lj6g3v1018460, Lj1g3v4593260,
Lj6g3v1077330, Lj1g3v0410150, Lj4g3v0000080, Lj1g3v3389010, Lj0g3v0007319, Lj2g3v1068830, Lj6g3v0920480, Lj6g3v1915640, Lj0g3v0036629, Lj0g3v0229509, Lj2g3v0634910, Lj0g3v0061259, Lj3g3v1112970, Lj3g3v2320490, Lj0g3v0013199, Lj4g3v2882240, Lj1g3v0265400, Lj6g3v1050180, Lj4g3v3113370, Lj1g3v0912000, Lj0g3v0272679, Lj3g3v2309750, Lj4g3v0109410, Lj1g3v0415880, Lj0g3v0125849,
Lj1g3v4691540, Lj0g3v0253269, Lj0g3v0009139, Lj0g3v0271599, Lj4g3v3015230, Lj3g3v2320620, Lj2g3v0741770, Lj1g3v0175780, Lj3g3v2645600, Lj1g3v5060710, Lj0g3v0155109, Ljmitog3v0000450, Lj3g3v2920850, Lj2g3v1980730, Lj3g3v2809100, Lj4g3v1614720, Lj6g3v2006270, Lj1g3v3053760, Lj0g3v0187669, Lj3g3v2887120, Lj6g3v0755840, Lj0g3v0270089, Lj1g3v0626410, Lj0g3v0092389, Lj4g3v0524570,
Lj1g3v1217920, Lj0g3v0235469, Lj5g3v0218110, Lj6g3v0523960, Lj0g3v0218529, Lj2g3v0621410, Lj0g3v0020379, Lj6g3v1589790, Lj0g3v0049239, Lj3g3v1407500, Lj0g3v0189409, Lj1g3v4753220, Lj1g3v4565160, Lj1g3v0715590, Lj5g3v1015110, Lj3g3v3338410, Lj1g3v2095740, Lj4g3v2991210, Lj1g3v1091400, Lj5g3v1938430, Lj5g3v1914090, Lj1g3v2404400, Lj0g3v0198689, Lj0g3v0012629, Lj0g3v0199569,
Lj1g3v0426770, Lj0g3v0256539, Lj2g3v2149650, Lj4g3v0096270, Lj0g3v0086499, Lj2g3v1241080, Lj0g3v0135659, Lj0g3v0013509, Lj0g3v0106209, Lj1g3v2172870, Lj4g3v2883320, Lj0g3v0003219, Lj3g3v1790280, Lj3g3v3430140, Lj0g3v0101569, Lj0g3v0116739, Lj4g3v0151580, Lj4g3v2785750, Lj1g3v4918580, Lj2g3v2843640, Lj3g3v1770650, Lj4g3v2916460, Lj0g3v0277639, Lj0g3v0016819, Lj2g3v2899940,
Lj1g3v3820510, Lj4g3v2754230, Lj0g3v0147379, Lj0g3v0195479, Lj4g3v0949930, Lj0g3v0284489, Lj4g3v2730350, Lj0g3v0275779, Lj0g3v0011659, Lj3g3v0323440, Lj4g3v0880240, Lj1g3v0627520, Lj2g3v1468060, Lj5g3v1156330, Lj4g3v2215110, Lj3g3v0824910, Lj0g3v0185969, Lj0g3v0242229, Lj2g3v2087680, Lj1g3v4226930, Lj1g3v3690260, Lj0g3v0123869, Lj0g3v0125489, Lj0g3v0177239, Lj2g3v3034020,
Lj2g3v1014130, Lj0g3v0046119, Lj0g3v0065129, Lj1g3v1077790, Lj4g3v2001930, Lj2g3v1203420, Lj0g3v0156699, Lj0g3v0109639, Lj0g3v0056289, Lj0g3v0232129, Lj1g3v3023760, Lj0g3v0182299, Lj1g3v4763780, Lj4g3v0450990, Lj2g3v0523310, Lj3g3v3765500, Lj4g3v3113380, Lj5g3v1697160, Lj0g3v0145259, Lj6g3v2222120, Lj5g3v2045830, Lj6g3v2055760, Lj5g3v1627970, Lj1g3v2693750, Lj1g3v3385890,
Lj4g3v1512570, Lj1g3v3740580, Lj0g3v0194639, Lj2g3v2597820, Lj0g3v0004309, Lj0g3v0195489, Lj2g3v0391790, Lj0g3v0040429, Lj4g3v3093830, Lj1g3v1969400, Lj0g3v0081009, Lj6g3v2132190.3, Lj3g3v3189720, Lj2g3v2365920, Lj4g3v0451020, Lj0g3v0272939, Lj2g3v3125360, Lj2g3v2807710, Lj2g3v2471470, Lj0g3v0001729, Lj0g3v0159299, Lj2g3v0914390, Lj2g3v3318990, Lj3g3v2330840, Lj0g3v0272689,
Lj3g3v2809230, Lj1g3v1638720, Lj0g3v0154559, Lj0g3v0134089, Lj0g3v0088219, Lj2g3v3247920, Lj5g3v0878240, Lj0g3v0230889, Lj5g3v0308440, Lj0g3v0094599, Lj1g3v1484020, Lj4g3v1273610, Lj3g3v1970090, Lj0g3v0158059, Lj0g3v0245709, Lj1g3v1134130, Lj1g3v0672200, Lj0g3v0113519, Lj1g3v2979290, Lj1g3v3385880, Lj1g3v1079240, Lj1g3v4590830, Lj5g3v0409300, Lj4g3v2138140, Lj0g3v0170689,
Lj1g3v1686740, Lj0g3v0220009, Lj3g3v3553990, Lj5g3v0228130, Lj0g3v0156299, Lj2g3v0000150, Lj0g3v0165849, Lj1g3v4699650, Lj3g3v1666250, Lj0g3v0011679, Lj1g3v2909550, Lj4g3v1202140, Lj5g3v0529190, Lj6g3v2206950, Lj2g3v1984800, Lj2g3v1022240, Lj6g3v0523870, Lj4g3v0644000, Lj5g3v0614510, Lj0g3v0100049, Lj6g3v2272250, Lj0g3v0214489, Lj4g3v2916470, Lj2g3v0893300, Lj0g3v0080969,
Lj6g3v0773820, Lj1g3v2941800, Lj1g3v2280650, Lj5g3v1698950, Lj2g3v1292150, Lj1g3v4918710, Lj0g3v0092309, Lj4g3v1683220, Lj4g3v1273810, Lj2g3v0125080, Lj0g3v0186039, Lj3g3v0718250, Lj6g3v1318590, Lj0g3v0082809, Lj4g3v2788190, Lj4g3v1212390, Lj4g3v3044950, Lj2g3v0934050, Lj0g3v0282649, Lj2g3v0093590, Lj4g3v2141370, Lj0g3v0256509, Lj1g3v1222390, Lj3g3v0564930, Lj3g3v2309910,
Lj1g3v4680330, Lj2g3v1014120, Lj2g3v2469440, Lj5g3v0656980, Lj0g3v0196139, Lj1g3v3690000, Lj6g3v1126310, Lj5g3v0656970, Lj2g3v1510620, Lj0g3v0083139, Lj3g3v0424160, Lj0g3v0138249, Lj0g3v0184879, Lj0g3v0164459, Lj0g3v0129209, Lj2g3v1365820, Lj0g3v0018879, Lj0g3v0271909, Lj0g3v0122649, Lj3g3v1340150, Lj0g3v0194559, Lj3g3v0928220, Lj0g3v0267599, Lj4g3v2265240, Lj3g3v3056890,
Lj2g3v0934030, Lj3g3v1261180, Lj1g3v3317420, Lj4g3v0575710, Lj0g3v0168769, Lj2g3v1560790, Lj6g3v2044510, Lj2g3v2974820, Lj6g3v1228360.2, Lj4g3v0680890, Lj5g3v0681210, Lj0g3v0129349, Lj1g3v0416140, Lj3g3v2388740, Lj3g3v1355760, Lj3g3v1340580, Lj6g3v0920280, Lj4g3v2215420, Lj0g3v0216809, Lj0g3v0011259, Lj0g3v0075099, Lj5g3v1811650, Lj0g3v0287629, Lj0g3v0088229, Lj0g3v0192749,
Lj5g3v1959100, Lj1g3v2124830, Lj2g3v1734750, Lj3g3v2315470, Lj3g3v1261120, Lj0g3v0023069, Lj0g3v0214379, Lj5g3v0870710, Lj4g3v0818950, Lj2g3v2725470, Lj0g3v0108009, Lj0g3v0144629, Lj3g3v0336720, Lj3g3v2517920, Lj0g3v0257599, Lj0g3v0266589, Lj5g3v1315650, Lj5g3v1759380, Lj0g3v0108749, Lj6g3v1915650, Lj5g3v0941890, Lj0g3v0217599, Lj5g3v1530130, Lj0g3v0146739, Lj6g3v1916000,
Lj0g3v0012729, Lj1g3v4729290, Lj1g3v4920000, Lj3g3v3338330, Lj0g3v0093019, Lj6g3v0934820, Lj0g3v0161639, Lj0g3v0141429, Lj1g3v3705130, Lj3g3v0526190, Lj1g3v5021140, Lj1g3v1787580, Lj0g3v0048329, Lj2g3v0205660, Lj2g3v1182820, Lj5g3v1813850, Lj1g3v3466110, Lj0g3v0074939, Lj1g3v4804060, Lj1g3v1932820, Lj0g3v0184319, Lj0g3v0236999, Lj3g3v0681820, Lj5g3v2013550, Lj3g3v2532250,
Lj0g3v0065739, Lj1g3v1798530, Lj1g3v0984440, Lj0g3v0084449, Lj3g3v1294650, Lj2g3v3224230, Lj4g3v0070930, Lj5g3v0941840, Lj0g3v0117879, Lj1g3v1388120, Lj2g3v3339330, Lj0g3v0070219, Lj0g3v0278169, Lj0g3v0238229, Lj0g3v0251459, Lj1g3v0203200, Lj5g3v1171150, Lj0g3v0201849, Lj1g3v3385870, Lj4g3v2882000, Lj1g3v0416150, Lj0g3v0168179, Lj0g3v0204349, Lj1g3v0627510, Lj0g3v0276529,
Lj3g3v2887160, Lj0g3v0251449, Lj2g3v0621250, Lj0g3v0001819, Lj3g3v0129400, Lj0g3v0171439, Lj1g3v3407640, Lj3g3v1543490, Lj3g3v2098150, Lj2g3v1571990, Lj0g3v0152779, Lj2g3v1182830, Lj2g3v2002770, Lj6g3v2077990, Lj0g3v0096989, Lj5g3v1774720, Lj3g3v1953510, Lj6g3v1692880, Lj2g3v2172970, Lj3g3v2908670, Lj4g3v1898870, Lj0g3v0099659, Lj6g3v0551670, Lj0g3v0107509, Lj6g3v0920620,
Lj0g3v0204909, Lj3g3v3736620, Lj1g3v2239500, Lj4g3v1037630, Lj4g3v1215080, Lj1g3v4516090, Lj0g3v0134279, Lj6g3v1915930, Lj6g3v1693910, Lj3g3v2691700, Lj0g3v0153569, Lj1g3v4277600, Lj2g3v2794520, Lj0g3v0021159, Lj2g3v2984890, Lj3g3v3639740, Lj3g3v0526200, Lj0g3v0188699, Lj1g3v3833590, Lj1g3v0244490, Lj4g3v0153730, Lj2g3v0742010, Lj0g3v0024789, Lj5g3v0035380, Lj2g3v0915120,
Lj0g3v0256379, Lj4g3v0258570, Lj0g3v0176329, Lj0g3v0207989, Lj2g3v1277580, Lj3g3v2921110, Lj6g3v1465050, Lj1g3v2940710, Lj0g3v0222459, Lj3g3v3097570, Lj2g3v2002150, Lj0g3v0199559, Lj5g3v2146940, Lj1g3v4226710, Lj5g3v2258350, Lj1g3v4863010, Lj2g3v1574150, Lj0g3v0206549, Lj3g3v0766040, Lj0g3v0081019, Lj1g3v4549000, Lj1g3v4419740, Lj0g3v0210139, Lj1g3v4012630, Lj0g3v0112969,
Lj4g3v2574990, Lj0g3v0117999, Lj4g3v0210360, Lj0g3v0049279, Lj0g3v0250589, Lj0g3v0046829, Lj4g3v0153900, Lj0g3v0067789, Lj2g3v0906460, Lj0g3v0287269, Lj6g3v0773860, Lj0g3v0185459, Lj0g3v0145439, Lj0g3v0070319, Lj1g3v4434330, Lj0g3v0103409, Lj0g3v0185979, Lj0g3v0069559, Lj0g3v0011119, Lj3g3v3765510, Lj1g3v2822830, Lj0g3v0057649, Lj1g3v1798570, Lj5g3v1533490, Lj4g3v2265220,
Lj6g3v1491440, Lj1g3v0786370, Lj0g3v0196129, Lj4g3v2551470, Lj0g3v0118419, Lj1g3v0948580, Lj0g3v0075289, Lj5g3v1949760, Lj2g3v3339660, Lj0g3v0234039, Lj6g3v0527220, Lj4g3v0189910, Lj0g3v0092219, Lj0g3v0038169, Lj0g3v0097449, Lj0g3v0088349, Lj4g3v3097110, Lj0g3v0206559, Lj6g3v1077500, Lj2g3v0483870, Lj0g3v0195739, Lj0g3v0250579, Lj4g3v0119900, Lj0g3v0048439, Lj0g3v0116529,
Lj0g3v0104779, Lj3g3v2948560, Lj0g3v0154089, Lj4g3v2081480.3, Lj0g3v0160969, Lj3g3v0935510, Lj1g3v3171140, Lj3g3v2907330, Lj5g3v2241390, Lj4g3v1212440, Lj0g3v0002519, Lj0g3v0271569, Lj5g3v0554390, Lj2g3v1403800, Lj4g3v0706610, Lj0g3v0187039, Lj1g3v3690270, Lj3g3v2318210, Lj1g3v4047380, Lj1g3v1147280, Lj0g3v0094629, Lj2g3v0621820, Lj6g3v1318600, Lj0g3v0218519, Lj2g3v2089780,
Lj0g3v0062939, Lj0g3v0090359, Lj2g3v1730260, Lj5g3v2241190, Lj4g3v3114290, Lj0g3v0135059, Lj0g3v0078229, Lj0g3v0276589, Lj6g3v1753300, Lj0g3v0089899, Lj1g3v0270250, Lj3g3v3360860, Lj1g3v0569360, Lj3g3v2838440, Lj2g3v3032990, Lj6g3v0521570, Lj0g3v0171609, Lj6g3v0936970, Lj4g3v3111690, Lj0g3v0171829, Lj2g3v2365830, Lj0g3v0208109, Lj4g3v1440760, Lj2g3v1242430, Lj0g3v0064759,
Lj5g3v2179940, Lj2g3v0856590, Lj2g3v2088160, Lj0g3v0113529, Lj1g3v0874130, Lj6g3v1878810, Lj2g3v3071900, Lj4g3v0962280, Lj2g3v0136400, Lj0g3v0266719, Lj5g3v1988750, Lj0g3v0073059, Lj0g3v0078329, Lj0g3v0084989, Lj0g3v0085559, Lj4g3v0484850, Lj0g3v0271419, Lj1g3v3441350, Lj3g3v3569310, Lj3g3v0950720, Lj0g3v0050609, Lj0g3v0124189, Lj0g3v0082799, Lj3g3v2320480, Lj5g3v0358770,
Lj2g3v2087880, Lj2g3v1468020, Lj4g3v1334970, Lj1g3v1932830, Lj0g3v0277459, Lj0g3v0145329, Lj2g3v2087770, Lj3g3v2994570, Lj4g3v1985720, Lj1g3v2634030, Lj0g3v0100009, Lj0g3v0113599, Lj0g3v0088829, Lj0g3v0235489, Lj4g3v2020480, Lj0g3v0074249, Lj0g3v0129499, Lj0g3v0177019, Lj6g3v1915630, Lj1g3v2095620, Lj4g3v2227900, Lj0g3v0057149, Lj6g3v1970220, Lj1g3v4226860, Lj1g3v4485290,
Lj2g3v0741760, Lj0g3v0239049, Lj0g3v0267019, Lj0g3v0082849, Lj6g3v1513530, Lj4g3v2366260, Lj0g3v0041879, Lj4g3v2820160, Lj6g3v0740010, Lj0g3v0036329, Lj5g3v2241110, Lj2g3v0522180, Lj0g3v0141949, Lj5g3v1699390, Lj0g3v0177029, Lj1g3v3217980, Lj3g3v3617770, Lj3g3v1487200, Lj6g3v0773850, Lj0g3v0282969, Lj1g3v4979990, Lj4g3v2478490, Lj1g3v4515910, Lj3g3v1933020, Lj0g3v0206799,
Lj3g3v1472510, Lj4g3v2002950.2, Lj0g3v0155729, Lj1g3v3835800, Lj2g3v1705470, Lj1g3v3976010, Lj0g3v0226919, Lj1g3v0438930, Lj1g3v0244400, Lj0g3v0167379, Lj0g3v0002579, Lj5g3v1303310, Lj4g3v0575720, Lj5g3v1037120, Lj0g3v0197269, Lj5g3v0931640, Lj0g3v0150069, Lj0g3v0058629, Lj4g3v1535180, Lj6g3v2275200, Lj5g3v1950880, Lj5g3v1681470, Lj1g3v1063550, Lj0g3v0144189, Lj0g3v0235459,
Lj4g3v2372700, Lj0g3v0014899, Lj2g3v1536120, Lj5g3v1208240, Lj0g3v0076829, Lj1g3v1387020
